Organism: Chromochloris zofingiensis
Source: CzofingiensisCyc enzyme list, placed on PMN pathways by enzyme name (computationally predicted pathway/genome database)

Reaction steps:
1. ATP + L-methionine + H2O => S-adenosyl-L-methionine + phosphate + diphosphate (EC 2.5.1.6)
   enzyme: methionine adenosyltransferase, encoded by Cz15g18200, Cz05g24030
2. S-adenosyl-L-methionine => H+ + S-methyl-5'-thioadenosine + 1-aminocyclopropane-1-carboxylate (EC 4.4.1.14)
   enzyme: 1-aminocyclopropane-1-carboxylate synthase, encoded by Cz09g14090, Cz02g10030, Cz16g04100
3. H+ + L-ascorbate + 1-aminocyclopropane-1-carboxylate + dioxygen => 2 H2O + ethene + dehydroascorbate + hydrogen cyanide + CO2 (EC 1.14.17.4)
   enzyme: 1-aminocyclopropane-1-carboxylate oxidase, encoded by Cz05g36140, Cz08g31020

Genes (7): Cz15g18200, Cz05g24030, Cz09g14090, Cz02g10030, Cz16g04100, Cz05g36140, Cz08g31020

This is the pathway ethylene biosynthesis I (plants)

Identifier: ETHYL-PWY
Synonyms: ethene biosynthesis from methionine
Pathway class: Ethene Biosynthesis
Evidence in the reference record: experimental
References: PMID 19947911

Summary (from the reference record of this pathway):
General Information: Bacteria, fungi, and plants produce ethylene. In plants, ethylene is an important hormone that regulates plant growth and development. It is well-known as a fruit-ripening hormone and is biologically active in trace amounts. Ethylene also plays a general role as a growth inhibitor in promoting leaf and flower senescence and abscission. In plants, methionine is the only known precursor of ethylene biosynthesis. Ethylene is synthesized from methionine through intermediates S-adenosyl-methionine (SAM) and aminocyclopropane-carboxylate (ACC). Ethylene synthesis can be induced by environmental stress and other plant growth hormones such as auxin. Its production and action can be inhibited by specific ethylene inhibitors such as silver and high concentration of CO2.
